Organism: Millerozyma farinosa CBS 7064. Proteins placed by automatic annotation (unreviewed entries).

Other members. Genes: Piso0_004713 (GNLVRS01_PISO0K22934g, G8Y9J6)

Pathway: cellulose degradation (glycan metabolism) in Millerozyma farinosa CBS 7064.
